Organism: Halobacterium jilantaiense. Proteins placed by automatic annotation (unreviewed entries).

Sub-pathway: S-adenosyl-L-methionine from L-methionine
Step 1 of 1: methionine adenosyltransferase (EC 2.5.1.6). Genes: mat (SAMN04487945_0129, A0A1I0ML24)
  L-methionine + ATP + H2O = S-adenosyl-L-methionine + phosphate + diphosphate [RHEA:21080]

Pathway: S-adenosyl-L-methionine biosynthesis (amino-acid biosynthesis) in Halobacterium jilantaiense.
